Valine, leucine and isoleucine degradation - Jeotgalicoccus sp. ATCC 8456
KEGG pathway jea00280
Organism: Jeotgalicoccus sp. ATCC 8456 (Prokaryotes > Bacteria > Bacilli > Jeotgalicoccus)
Derived from the reference map by orthology, which does not show that the pathway is active here.
Class: Metabolism > Amino acid metabolism

Reactions:
- L-Leucine <=> 4-Methyl-2-oxopentanoate. L-Leucine + 2-Oxoglutarate <=> 4-Methyl-2-oxopentanoate + L-Glutamate (R01090, EC 2.6.1.42). Catalysed by branched-chain amino acid aminotransferase: JEM45_09395.
- 4-Methyl-2-oxopentanoate + Thiamin diphosphate => 3-Methyl-1-hydroxybutyl-ThPP. 4-Methyl-2-oxopentanoate + Thiamin diphosphate <=> 3-Methyl-1-hydroxybutyl-ThPP + CO2 (R07601, EC 1.2.4.4). Catalysed by 2-oxoisovalerate dehydrogenase E1 component subunit alpha: JEM45_02125; 2-oxoisovalerate dehydrogenase E1 component subunit beta: JEM45_02120.
- 3-Methyl-1-hydroxybutyl-ThPP + Enzyme N6-(lipoyl)lysine <=> [Dihydrolipoyllysine-residue (2-methylpropanoyl)transferase] S-(3-methylbutanoyl)dihydrolipoyllysine + Thiamin diphosphate (R07602, EC 1.2.4.4). Catalysed by 2-oxoisovalerate dehydrogenase E1 component subunit alpha: JEM45_02125; 2-oxoisovalerate dehydrogenase E1 component subunit beta: JEM45_02120.
- [Dihydrolipoyllysine-residue (2-methylpropanoyl)transferase] S-(3-methylbutanoyl)dihydrolipoyllysine => 3-Methylbutanoyl-CoA + Enzyme N6-(dihydrolipoyl)lysine. 3-Methylbutanoyl-CoA + Enzyme N6-(dihydrolipoyl)lysine <=> CoA + [Dihydrolipoyllysine-residue (2-methylpropanoyl)transferase] S-(3-methylbutanoyl)dihydrolipoyllysine (R04097, EC 2.3.1.168). Catalysed by 2-oxoisovalerate dehydrogenase E2 component (dihydrolipoyl transacylase): JEM45_02115.
- Enzyme N6-(dihydrolipoyl)lysine => Enzyme N6-(lipoyl)lysine. Enzyme N6-(dihydrolipoyl)lysine + NAD+ <=> Enzyme N6-(lipoyl)lysine + NADH + H+ (R07618, EC 1.8.1.4). Catalysed by dihydrolipoyl dehydrogenase: lpdA (JEM45_02130), lpdA (JEM45_04225), JEM45_07890.
- L-Leucine <=> 4-Methyl-2-oxopentanoate. L-Leucine + H2O + NAD+ <=> 4-Methyl-2-oxopentanoate + Ammonia + NADH + H+ (R01088, EC 1.4.1.9). Catalysed by leucine dehydrogenase: JEM45_02140.
- 3-Methyl-2-oxobutanoic acid + Thiamin diphosphate => 2-Methyl-1-hydroxypropyl-ThPP. 3-Methyl-2-oxobutanoic acid + Thiamin diphosphate <=> 2-Methyl-1-hydroxypropyl-ThPP + CO2 (R07599, EC 1.2.4.4). Catalysed by 2-oxoisovalerate dehydrogenase E1 component subunit alpha: JEM45_02125; 2-oxoisovalerate dehydrogenase E1 component subunit beta: JEM45_02120.
- 2-Methyl-1-hydroxypropyl-ThPP + Enzyme N6-(lipoyl)lysine <=> [Dihydrolipoyllysine-residue (2-methylpropanoyl)transferase] S-(2-methylpropanoyl)dihydrolipoyllysine + Thiamin diphosphate (R07600, EC 1.2.4.4). Catalysed by 2-oxoisovalerate dehydrogenase E1 component subunit alpha: JEM45_02125; 2-oxoisovalerate dehydrogenase E1 component subunit beta: JEM45_02120.
- (S)-3-Methyl-2-oxopentanoic acid + Thiamin diphosphate => 2-Methyl-1-hydroxybutyl-ThPP. (S)-3-Methyl-2-oxopentanoic acid + Thiamin diphosphate <=> 2-Methyl-1-hydroxybutyl-ThPP + CO2 (R07603, EC 1.2.4.4). Catalysed by 2-oxoisovalerate dehydrogenase E1 component subunit alpha: JEM45_02125; 2-oxoisovalerate dehydrogenase E1 component subunit beta: JEM45_02120.
- Enzyme N6-(lipoyl)lysine + 2-Methyl-1-hydroxybutyl-ThPP => [Dihydrolipoyllysine-residue (2-methylpropanoyl)transferase] S-(2-methylbutanoyl)dihydrolipoyllysine + Thiamin diphosphate. 2-Methyl-1-hydroxybutyl-ThPP + Enzyme N6-(lipoyl)lysine <=> [Dihydrolipoyllysine-residue (2-methylpropanoyl)transferase] S-(2-methylbutanoyl)dihydrolipoyllysine + Thiamin diphosphate (R07604, EC 1.2.4.4). Catalysed by 2-oxoisovalerate dehydrogenase E1 component subunit alpha: JEM45_02125; 2-oxoisovalerate dehydrogenase E1 component subunit beta: JEM45_02120.
- [Dihydrolipoyllysine-residue (2-methylpropanoyl)transferase] S-(2-methylbutanoyl)dihydrolipoyllysine => (S)-2-Methylbutanoyl-CoA + Enzyme N6-(dihydrolipoyl)lysine. (S)-2-Methylbutanoyl-CoA + Enzyme N6-(dihydrolipoyl)lysine <=> CoA + [Dihydrolipoyllysine-residue (2-methylpropanoyl)transferase] S-(2-methylbutanoyl)dihydrolipoyllysine (R03174, EC 2.3.1.168). Catalysed by 2-oxoisovalerate dehydrogenase E2 component (dihydrolipoyl transacylase): JEM45_02115.
- [Dihydrolipoyllysine-residue (2-methylpropanoyl)transferase] S-(2-methylpropanoyl)dihydrolipoyllysine => 2-Methylpropanoyl-CoA + Enzyme N6-(dihydrolipoyl)lysine. 2-Methylpropanoyl-CoA + Enzyme N6-(dihydrolipoyl)lysine <=> CoA + [Dihydrolipoyllysine-residue (2-methylpropanoyl)transferase] S-(2-methylpropanoyl)dihydrolipoyllysine (R02662, EC 2.3.1.168). Catalysed by 2-oxoisovalerate dehydrogenase E2 component (dihydrolipoyl transacylase): JEM45_02115.
- (S)-Methylmalonate semialdehyde => Methylmalonate. (S)-Methylmalonate semialdehyde + NAD+ + H2O <=> Methylmalonate + NADH + H+ (R03869, EC 1.2.1.3). Catalysed by aldehyde dehydrogenase (NAD+): JEM45_06610, JEM45_06815.
- L-Valine <=> 3-Methyl-2-oxobutanoic acid. L-Valine + 2-Oxoglutarate <=> 3-Methyl-2-oxobutanoic acid + L-Glutamate (R01214, EC 2.6.1.42). Catalysed by branched-chain amino acid aminotransferase: JEM45_09395.
- L-Valine <=> 3-Methyl-2-oxobutanoic acid. L-Valine + H2O + NAD+ <=> 3-Methyl-2-oxobutanoic acid + Ammonia + NADH + H+ (R01434, EC 1.4.1.9). Catalysed by leucine dehydrogenase: JEM45_02140.
- L-Isoleucine <=> (S)-3-Methyl-2-oxopentanoic acid. L-Isoleucine + 2-Oxoglutarate <=> (S)-3-Methyl-2-oxopentanoic acid + L-Glutamate (R02199, EC 2.6.1.42). Catalysed by branched-chain amino acid aminotransferase: JEM45_09395.
